MapMan bin: Multi-process regulation > phosphatidylinositol and inositol phosphate system > biosynthesis > inositol phosphate kinase activities > inositol trisphosphate kinase (ITPK4)
Species: Ceratophyllum demersum
Database: MapMan bin assignment (PLAZA 5.0)
Identifier: 27.5.1.5.4
Parent bin: Multi-process regulation > phosphatidylinositol and inositol phosphate system > biosynthesis > inositol phosphate kinase activities

Genes assigned to this bin (1):
- CDE02G0327
